# Oxidative phosphorylation - Varroa jacobsoni
KEGG pathway vja00190
Organism: Varroa jacobsoni (Eukaryotes > Animals > other Arthropods > Chelicerates)
The steps and any description are KEGG's general ones. This genome's genes are matched to them by orthology.
Class: Metabolism > Energy metabolism

Reactions:
  Succinate + Quinone => Fumarate + Hydroquinone. Quinone + Succinate <=> Hydroquinone + Fumarate (R02164, EC 1.3.5.1). Catalysed by succinate dehydrogenase (ubiquinone) flavoprotein subunit: SdhA (111258636); succinate dehydrogenase (ubiquinone) iron-sulfur subunit: 111259552; succinate dehydrogenase (ubiquinone) cytochrome b560 subunit: 111267668; succinate dehydrogenase (ubiquinone) membrane anchor subunit: SdhD (111262298).
  Ubiquinone + NADH + H+ => Ubiquinol + NAD+. Ubiquinone + NADH + H+ + 4 H+ <=> Ubiquinol + NAD+ + 4 H+ (R11945, EC 7.1.1.2). Catalysed by NADH-quinone oxidoreductase subunit F: 111273496; NADH-ubiquinone oxidoreductase chain 1: 111273417; NADH-ubiquinone oxidoreductase chain 5: 111273515; NADH dehydrogenase (ubiquinone) Fe-S protein 1: ND-75 (111259155); NADH dehydrogenase (ubiquinone) Fe-S protein 2: ND-49 (111265625); NADH dehydrogenase (ubiquinone) Fe-S protein 3: ND-30 (111263015); NADH dehydrogenase (ubiquinone) Fe-S protein 7: 111262259; NADH dehydrogenase (ubiquinone) Fe-S protein 8: ND-23 (111269925); NADH dehydrogenase (ubiquinone) flavoprotein 1: ND-51 (111262963); NADH dehydrogenase (ubiquinone) flavoprotein 2: ND-24 (111263050).
  Ubiquinone + Succinate <=> Ubiquinol + Fumarate (R13223, EC 1.3.5.1). Catalysed by succinate dehydrogenase (ubiquinone) flavoprotein subunit: SdhA; succinate dehydrogenase (ubiquinone) iron-sulfur subunit: 111259552.

Other genes on the map:
  ND-18 (111269603): NADH dehydrogenase [ubiquinone] iron-sulfur protein 4, mitochondrial-like isoform X1 [K03937]
  ND-15 (111264405): NADH dehydrogenase [ubiquinone] iron-sulfur protein 5-like [K03938]
  ND-13A (111271980): NADH dehydrogenase [ubiquinone] iron-sulfur protein 6, mitochondrial-like [K03939]
  ND-B8 (111272930): NADH dehydrogenase [ubiquinone] 1 alpha subcomplex subunit 2-like [K03946]
  ND-MLRQ (111271829): cytochrome c oxidase subunit NDUFA4-like [K03948]
  111263922: uncharacterized protein LOC111263922 [K03949]
  ND-13B (111265042): NADH dehydrogenase [ubiquinone] 1 alpha subcomplex subunit 5-like [K03949]
  ND-B14 (111271309): NADH dehydrogenase [ubiquinone] 1 alpha subcomplex subunit 6-like [K03950]
  111264314: NADH dehydrogenase [ubiquinone] 1 alpha subcomplex subunit 7-like [K03951]
  ND-19 (111262118): NADH dehydrogenase [ubiquinone] 1 alpha subcomplex subunit 8-like [K03952]
  ND-39 (111272845): NADH dehydrogenase [ubiquinone] 1 alpha subcomplex subunit 9, mitochondrial-like [K03953]
  ND-42 (111271935): NADH dehydrogenase [ubiquinone] 1 alpha subcomplex subunit 10, mitochondrial-like [K03954]
  ND-ACP (111261097): acyl carrier protein, mitochondrial-like [K03955]
  111271110: uncharacterized protein LOC111271110 isoform X1 [K03956]
  ND-B17.2 (111267196): probable NADH dehydrogenase [ubiquinone] 1 alpha subcomplex subunit 12 [K11352]
  ND-B16.6 (111271099): NADH dehydrogenase [ubiquinone] 1 alpha subcomplex subunit 13-like [K11353]
  111259351: uncharacterized protein LOC111259351 [K03958]
  ND-B12 (111262069): NADH dehydrogenase [ubiquinone] 1 beta subcomplex subunit 3-like [K03959]
  ND-B15 (111260744): uncharacterized protein LOC111260744 [K03960]
  ND-SGDH (111266849): NADH dehydrogenase [ubiquinone] 1 beta subcomplex subunit 5, mitochondrial-like isoform X1 [K03961]
  ND-B17 (111268892): uncharacterized protein LOC111268892 [K03962]
  ND-B18 (111267303): NADH dehydrogenase [ubiquinone] 1 beta subcomplex subunit 7-like [K03963]
  ND-ASHI (111268126): NADH dehydrogenase [ubiquinone] 1 beta subcomplex subunit 8, mitochondrial-like [K03964]
  ND-B22 (111260220): NADH dehydrogenase [ubiquinone] 1 beta subcomplex subunit 9-like [K03965]
  ND-PDSW (111264819): NADH dehydrogenase [ubiquinone] 1 beta subcomplex subunit 10-like [K03966]
  NP15.6 (111269567): NADH dehydrogenase [ubiquinone] 1 beta subcomplex subunit 11, mitochondrial-like [K11351]
  RFeSP (111265907): cytochrome b-c1 complex subunit Rieske, mitochondrial-like [K00411; EC 7.1.1.8]
  Cyt-c1 (111267955): cytochrome c1, heme protein, mitochondrial-like [K00413]
  UQCR-C2 (111263879): cytochrome b-c1 complex subunit 2, mitochondrial-like [K00415]
  111266763: cytochrome b-c1 complex subunit 6, mitochondrial-like [K00416]
  111273012: cytochrome b-c1 complex subunit 7-like [K00417]
  UQCR-Q (111268619): cytochrome b-c1 complex subunit 8-like [K00418]
  111272928: protoheme IX farnesyltransferase, mitochondrial-like [K02257; EC 2.5.1.141]
  111273402: uncharacterized protein LOC111273402 [K02274; EC 7.1.1.9]
  111273448: uncharacterized protein LOC111273448 [K02256; EC 7.1.1.9]
  111264792: cytochrome c oxidase subunit 4 isoform 1, mitochondrial-like isoform X1 [K02263]
  COX5A (111261062): cytochrome c oxidase subunit 5A, mitochondrial-like [K02264]
  111271404: cytochrome c oxidase subunit 5B, mitochondrial-like [K02265]
  111262357: cytochrome c oxidase subunit 6B2-like isoform X1 [K02267]
  111269292: putative cytochrome c oxidase subunit 7A3, mitochondrial [K02270]
  111269986: cytochrome c oxidase subunit 7C, mitochondrial-like [K02272]
  Cox11 (111264303): cytochrome c oxidase assembly protein COX11, mitochondrial-like [K02258]
  111260934: cytochrome c oxidase assembly protein COX15 homolog [K02259; EC 1.17.99.9]
  111261350: cytochrome c [K08738]
  111271388: cytochrome c-like [K08738]
  111265216: cytochrome c-like [K08738]
  111273509: uncharacterized protein LOC111273509 [K02110]
  blw (111267182): ATP synthase subunit alpha, mitochondrial-like [K02132]
  111265524: ATP synthase subunit beta, mitochondrial [K02133; EC 7.1.2.2]
  ATPsyngamma (111259678): ATP synthase subunit gamma, mitochondrial-like [K02136]
  ATPsyndelta (111269703): ATP synthase subunit delta, mitochondrial-like [K02134]
  ATPsynO (111268250): ATP synthase subunit O, mitochondrial-like [K02137]
  ATPsynB (111259918): ATP synthase subunit b, mitochondrial-like [K02127]
  ATPsynC (111272346): ATP synthase lipid-binding protein, mitochondrial-like [K02128]
  111262000: ATP synthase subunit d, mitochondrial-like [K02138]
  ATPsynE (111270268): ATP synthase subunit e, mitochondrial-like [K02129]
  ATPsynF (111265471): putative ATP synthase subunit f, mitochondrial [K02130]
  111269632: ATP synthase subunit g, mitochondrial-like [K02140]
  111266632: ATP synthase-coupling factor 6, mitochondrial-like [K02131]
  111263492: V-type proton ATPase catalytic subunit A-like [K02145; EC 7.1.2.2]
  Vha55 (111267194): V-type proton ATPase subunit B [K02147]
  Vha44 (111271969): V-type proton ATPase subunit C 1-A-like [K02148]
  111269324: V-type proton ATPase subunit D-like isoform X1 [K02149]
  111262801: V-type proton ATPase subunit D-like [K02149]
  Vha26 (111267355): V-type proton ATPase subunit E-like [K02150]
  111265300: V-type proton ATPase subunit F-like [K02151]
  Vha13 (111262435): V-type proton ATPase subunit G-like [K02152]
  VhaSFD (111266824): V-type proton ATPase subunit H-like isoform X1 [K02144]
  Vha100-1 (111270508): V-type proton ATPase 116 kDa subunit a-like isoform X1 [K02154]
  111261841: V-type proton ATPase 116 kDa subunit a-like isoform X1 [K02154]
  111262462: V-type proton ATPase 116 kDa subunit a-like isoform X1 [K02154]
  111268676: V-type proton ATPase 16 kDa proteolipid subunit-like [K02155]
  111258567: V-type proton ATPase 16 kDa proteolipid subunit-like [K02155]
  111262903: V-type proton ATPase 21 kDa proteolipid subunit-like [K03661]
  VhaAC39-1 (111260458): V-type proton ATPase subunit d-like [K02146]
  111260381: V-type proton ATPase subunit e 2-like [K02153]
  111264770: uncharacterized protein LOC111264770 [K03662]
  111273187: uncharacterized protein LOC111273187 [K01507; EC 3.6.1.1]
  Nurf-38 (111265676): inorganic pyrophosphatase-like [K01507; EC 3.6.1.1]

Modules complete in this genome:
  NADH dehydrogenase (ubiquinone) Fe-S protein/flavoprotein complex, mitochondria (M00143)
  Succinate dehydrogenase (ubiquinone) (M00148)
  V-type ATPase, eukaryotes (M00160)
